GMP biosynthesis in Vallitalea guaymasensis

Class: Purine metabolism. Proteins placed by automatic annotation (unreviewed entries).

Sub-pathway: GMP from XMP (L-Gln route)
Step 1 of 1: GMP synthase (glutamine-hydrolyzing) (EC 6.3.5.2). Genes: guaA (HYG85_01015, A0A8J8M712)
  XMP + L-glutamine + ATP + H2O = GMP + L-glutamate + AMP + diphosphate + 2 H(+) [RHEA:11680]
